One subsystem of AGORA2 Pseudoalteromonas arctica MelAa3, a genome-scale metabolic model of Pseudoalteromonas arctica MelAa3, version 2.01: 11 reactions and 9 genes.
Reactions are grouped by the subsystem they have in other AGORA2 strains.

reaction | equation | compartment | EC | gene rule | PMID
3-methyl-2-oxobutanoate hydroxymethyltransferase | 3-methyl-2-oxobutanoate + H2O + 5,10-Methylenetetrahydrofolate -> 2-Dehydropantoate + 5,6,7,8-Tetrahydrofolate | cytoplasm | 2.1.2.11 | CXF75_RS07250 | -
2 dehydropantoate 2 reductase | 2-Dehydropantoate + H+ + NADPH <-> NADP+ + (R)-Pantoate | cytoplasm | 1.1.1.169 | CXF75_RS03095 or CXF75_RS13115 | -
pantothenate synthase | beta-alanine + ATP + (R)-Pantoate -> AMP + H+ + (R)-Pantothenate + Diphosphate | cytoplasm | 6.3.2.1 | CXF75_RS07245 | -
Pantothenate Kinase | ATP + (R)-Pantothenate -> D-4-Phosphopantothenate + ADP + H+ | cytoplasm | 2.7.1.33 | CXF75_RS08475 | -
Phosphopantothenate-Cysteine Ligase | D-4-Phosphopantothenate + ATP + L-cysteine -> N-((R)-4-Phosphopantothenoyl)-L-cysteine + AMP + H+ + Diphosphate | cytoplasm | 6.3.2.-, 6.3.2.5 | CXF75_RS19380 | -
Phosphopantothenoylcysteine Decarboxylase | N-((R)-4-Phosphopantothenoyl)-L-cysteine + H+ -> CO2 + Pantetheine 4-phosphate | cytoplasm | 4.1.1.36 | CXF75_RS19380 and CXF75_RS19380 | -
Phosphopantetheine Adenylyltransferase (Ec 2.7.7.3) | ATP + H+ + Pantetheine 4-phosphate -> Dephospho-CoA + Diphosphate | cytoplasm | - | CXF75_RS13130 | -
Dephospho Coenzyme A Kinase | ATP + Dephospho-CoA -> ADP + CoA + H+ | cytoplasm | 2.7.1.24 | CXF75_RS19590 | -
(R)-4-Phosphopantothenate:L-Cysteine Ligase Ec:6.3.2.5 | D-4-Phosphopantothenate + CTP + L-cysteine -> N-((R)-4-Phosphopantothenoyl)-L-cysteine + CMP + H+ + Diphosphate | cytoplasm | 6.3.2.5 | CXF75_RS19380 | -
acyl-carrier protein synthase | apoprotein + CoA -> acyl carrier protein + H+ + adenosine 3,5-bismonophosphate(4-) | cytoplasm | 2.7.8.7 | - | -
[acyl-carrier-protein] phosphodiesterase | acyl carrier protein + H2O -> apoprotein + H+ + Pantetheine 4-phosphate | cytoplasm | 3.1.4.14 | CXF75_RS04150 | -

Subsystem: CoA synthesis